Photosynthesis > photophosphorylation > cytochrome b6/f complex > Rieske iron-sulfur component PetC
Dioscorea dumetorum, MapMan bin assignment (PLAZA 5.0)

Identifier: 1.1.2.3
Parent bin: Photosynthesis > photophosphorylation > cytochrome b6/f complex

Genes assigned to this bin (1):
- DDU693G0710
